# Alanine, aspartate and glutamate metabolism - Desulfovibrio piger
KEGG pathway dpg00250
Organism: Desulfovibrio piger (Prokaryotes > Bacteria > Thermodesulfobacteriota > Desulfovibrio)
Genes are placed on KEGG's reference pathway by orthology. The organism may not use every step.
Only part of this genome's gene assignments is listed here.
Class: Metabolism > Amino acid metabolism

[Reactions]
  L-Glutamate <=> Ammonia + 2-Oxoglutarate. L-Glutamate + NADP+ + H2O <=> 2-Oxoglutarate + Ammonia + NADPH + H+ (R00248, EC 1.4.1.4). Catalysed by glutamate dehydrogenase (NADP+): DESPIGER_0507.
  L-Glutamine => Ammonia + L-Glutamate. L-Glutamine + H2O <=> L-Glutamate + Ammonia (R00256, EC 3.5.1.2, 6.3.5.5). Catalysed by carbamoyl-phosphate synthase large subunit: DESPIGER_0997; carbamoyl-phosphate synthase small subunit: DESPIGER_0996; phosphoribosylformylglycinamidine synthase subunit PurQ / glutaminase: DESPIGER_0287.
  L-Glutamine => Carbamoyl phosphate. 2 ATP + L-Glutamine + HCO3- + H2O <=> 2 ADP + Orthophosphate + L-Glutamate + Carbamoyl phosphate (R00575, EC 6.3.5.5). Catalysed by carbamoyl-phosphate synthase large subunit: DESPIGER_0997; carbamoyl-phosphate synthase small subunit: DESPIGER_0996.
  L-Glutamine => D-Glucosamine 6-phosphate. L-Glutamine + D-Fructose 6-phosphate <=> L-Glutamate + D-Glucosamine 6-phosphate (R00768, EC 2.6.1.16). Catalysed by glutamine---fructose-6-phosphate transaminase (isomerizing): DESPIGER_1843.
  L-Aspartate => N-Carbamoyl-L-aspartate. Carbamoyl phosphate + L-Aspartate <=> Orthophosphate + N-Carbamoyl-L-aspartate (R01397, EC 2.1.3.2). Catalysed by aspartate carbamoyltransferase catalytic subunit: DESPIGER_0988.
